MapMan bin: Polyamine metabolism > spermidine biosynthesis > S-adenosyl methionine decarboxylase
Species: Allium sativum
Database: MapMan bin assignment (PLAZA 5.0)
Identifier: 8.2.1
Parent bin: Polyamine metabolism > spermidine biosynthesis

Genes assigned to this bin (13):
- Asa1G04683
- Asa2G00594
- Asa2G00595
- Asa3G00327
- Asa4G00115
- Asa4G05626
- Asa6G00208
- Asa6G00774
- Asa6G01278
- Asa6G01867
- Asa6G02640
- Asa6G05220
- Asa6G05782
